Pathway: Cysteine and methionine metabolism - Mucinivorans hirudinis
KEGG pathway rbc00270
Organism: Mucinivorans hirudinis (Prokaryotes > Bacteria > Bacteroidota > Mucinivorans)
Derived from the reference map by orthology, which does not show that the pathway is active here.
Class: Metabolism > Amino acid metabolism

[Methionine biosynthesis, aspartate => homoserine => methionine (module M00017, partly present)]
1. L-Aspartate => 4-Phospho-L-aspartate. ATP + L-Aspartate <=> ADP + 4-Phospho-L-aspartate (R00480, EC 2.7.2.4). Catalysed by aspartate kinase: BN938_1165; bifunctional aspartokinase / homoserine dehydrogenase 1: BN938_1530.
2. 4-Phospho-L-aspartate => L-Aspartate 4-semialdehyde. L-Aspartate 4-semialdehyde + Orthophosphate + NADP+ <=> 4-Phospho-L-aspartate + NADPH + H+ (R02291, EC 1.2.1.11). Catalysed by aspartate-semialdehyde dehydrogenase: BN938_0999.
3. L-Aspartate 4-semialdehyde <=> L-Homoserine. L-Homoserine + NAD+ <=> L-Aspartate 4-semialdehyde + NADH + H+ (R01773, EC 1.1.1.3). Catalysed by bifunctional aspartokinase / homoserine dehydrogenase 1: BN938_1530. Alternatively: L-Homoserine + NADP+ <=> L-Aspartate 4-semialdehyde + NADPH + H+ (R01775, EC 1.1.1.3). Catalysed by bifunctional aspartokinase / homoserine dehydrogenase 1: BN938_1530.
4. L-Homoserine <=> O-Succinyl-L-homoserine. Succinyl-CoA + L-Homoserine <=> CoA + O-Succinyl-L-homoserine (R01777, EC 2.3.1.46). Catalysed by homoserine O-acetyltransferase/O-succinyltransferase: BN938_1459.
5. O-Succinyl-L-homoserine => L-Cystathionine. Reaction R03260. No gene is listed for this step.
6. From the product of step 3: L-Homoserine => O-Phospho-L-homoserine. Reaction R01771. No gene is listed for this step.
7. O-Phospho-L-homoserine => L-Cystathionine. Reaction R13363. No gene is listed for this step.
8. L-Cystathionine => L-Homocysteine. L-Cystathionine + H2O <=> L-Homocysteine + Ammonia + Pyruvate (R01286, EC 4.4.1.13). Catalysed by cysteine-S-conjugate beta-lyase: BN938_2050.
9. L-Homocysteine => L-Methionine. 5-Methyltetrahydrofolate + L-Homocysteine <=> Tetrahydrofolate + L-Methionine (R00946, EC 2.1.1.13). Catalysed by 5-methyltetrahydrofolate--homocysteine methyltransferase: BN938_2851.

[Methionine degradation (module M00035, partly present)]
1. L-Methionine => S-Adenosyl-L-methionine. Orthophosphate + Diphosphate + S-Adenosyl-L-methionine <=> ATP + L-Methionine + H2O (R00177, EC 2.5.1.6). Catalysed by S-adenosylmethionine synthetase: BN938_0511, BN938_2769.
2. S-Adenosyl-L-methionine => S-Adenosyl-L-homocysteine. S-Adenosyl-L-methionine + DNA cytosine <=> S-Adenosyl-L-homocysteine + 5-Methylcytosine in DNA (R04858, EC 2.1.1.37). Catalysed by DNA (cytosine-5)-methyltransferase 1: BN938_1849.
3. S-Adenosyl-L-homocysteine => L-Homocysteine. S-Adenosyl-L-homocysteine + H2O <=> Adenosine + L-Homocysteine (R00192, EC 3.13.2.1). Catalysed by adenosylhomocysteinase: BN938_0927.
4. L-Serine + L-Homocysteine => L-Cystathionine. Reaction R01290. No gene is listed for this step.

[Further reactions]
  O-Acetyl-L-serine + Hydrogen sulfide => L-Cysteine. O-Acetyl-L-serine + Hydrogen sulfide <=> L-Cysteine + Acetate (R00897, EC 2.5.1.47). Catalysed by cysteine synthase: BN938_0944.
  Methanethiol => L-Methionine. O-Acetyl-L-homoserine + Methanethiol <=> L-Methionine + Acetate (R00651, EC 2.5.1.49). Catalysed by O-acetylhomoserine (thiol)-lyase: BN938_0928, BN938_2816.
  L-Homoserine => O-Acetyl-L-homoserine. Acetyl-CoA + L-Homoserine <=> CoA + O-Acetyl-L-homoserine (R01776, EC 2.3.1.31). Catalysed by homoserine O-acetyltransferase/O-succinyltransferase: BN938_1459.
  O-Acetyl-L-homoserine => L-Homocysteine. O-Acetyl-L-homoserine + Hydrogen sulfide <=> L-Homocysteine + Acetate (R01287, EC 2.5.1.49). Catalysed by O-acetylhomoserine (thiol)-lyase: BN938_0928, BN938_2816.
  O-Acetyl-L-homoserine => L-Homocysteine. O-Acetyl-L-homoserine + Thiosulfate + Thioredoxin + H+ <=> L-Homocysteine + Sulfite + Thioredoxin disulfide + Acetate (R02026). Catalysed by O-acetylhomoserine (thiol)-lyase: BN938_0928, BN938_2816.
  2-Oxobutanoate <=> (S)-2-Aminobutanoate. (S)-2-Aminobutanoate + 2-Oxoglutarate <=> 2-Oxobutanoate + L-Glutamate (R10991, EC 2.6.1.42). Catalysed by branched-chain amino acid aminotransferase: BN938_1108.
  L-Cysteine <=> Pyruvate. L-Cysteine + H2O <=> Hydrogen sulfide + Pyruvate + Ammonia (R00782, EC 4.4.1.13). Catalysed by cysteine-S-conjugate beta-lyase: BN938_2050.
  3-Sulfino-L-alanine => 3-Sulfinylpyruvate. 3-Sulfino-L-alanine + 2-Oxoglutarate <=> 3-Sulfinylpyruvate + L-Glutamate (R02619, EC 2.6.1.1). Catalysed by aspartate aminotransferase: BN938_2838.
  L-Cysteine <=> Mercaptopyruvate. L-Cysteine + 2-Oxoglutarate <=> Mercaptopyruvate + Glutamate (R00896, EC 2.6.1.1). Catalysed by aspartate aminotransferase: BN938_2838.
  L-Cysteate <=> 3-Sulfopyruvate. L-Cysteate + 2-Oxoglutarate <=> 3-Sulfopyruvate + L-Glutamate (R02433, EC 2.6.1.1). Catalysed by aspartate aminotransferase: BN938_2838.
  L-Cystine => Thiocysteine. L-Cystine + H2O <=> Pyruvate + Ammonia + Thiocysteine (R02408, EC 4.4.1.13). Catalysed by cysteine-S-conjugate beta-lyase: BN938_2050.
  L-Serine => Dehydroalanine. L-Serine <=> Dehydroalanine + H2O (R00590, EC 4.3.1.17). Catalysed by L-serine dehydratase: BN938_1104.
  O-Phospho-L-serine <=> 3-Phosphonooxypyruvate. O-Phospho-L-serine + 2-Oxoglutarate <=> 3-Phosphonooxypyruvate + L-Glutamate (R04173, EC 2.6.1.52). Catalysed by phosphoserine aminotransferase: BN938_2223.
  3-Phosphonooxypyruvate <=> 3-Phospho-D-glycerate. 3-Phospho-D-glycerate + NAD+ <=> 3-Phosphonooxypyruvate + NADH + H+ (R01513, EC 1.1.1.95). Catalysed by D-3-phosphoglycerate dehydrogenase / 2-oxoglutarate reductase: BN938_2222.
  O-Phospho-L-serine => L-Cysteine. O-Phospho-L-serine + Hydrogen sulfide <=> L-Cysteine + Orthophosphate (R07274, EC 2.5.1.47). Catalysed by cysteine synthase: BN938_0944.
  L-Methionine S-oxide => L-Methionine. L-Methionine + Thioredoxin disulfide + H2O <=> L-Methionine S-oxide + Thioredoxin (R02025, EC 1.8.4.14). Catalysed by L-methionine (R)-S-oxide reductase: BN938_1340.
  (2R)-3-Sulfolactate <=> 3-Sulfopyruvate. (2R)-3-Sulfolactate + NAD+ <=> 3-Sulfopyruvate + NADH + H+ (R07136, EC 1.1.1.37). Catalysed by malate dehydrogenase: BN938_2168.
